EMBL GEMs Halomonas korlensis CGMCC 1 6981: Oxidative Phosphorylation
Organism: Halomonas korlensis CGMCC 1 6981
35 reactions and 53 genes.
The model file names no subsystems; reactions are grouped by the subsystem or pathway that their identifiers have in BiGG, VMH, KEGG or MetaCyc, so a group may be only a fragment of its pathway.

reaction | equation | compartment | EC | gene rule | PMID
ATPS4rpp: ATP synthase (four protons for one ATP) (periplasm) | ADP [cytosol] + Phosphate [cytosol] + 4 H+ [periplasm] -> ATP [cytosol] + 3 H+ [cytosol] + H2O [cytosol] | several | 3.6.3.14 | WP_089793695.1 and WP_089793697.1 and WP_089793699.1 and WP_089793701.1 and WP_089793703.1 and WP_089793705.1 and WP_089793707.1 and WP_089793709.1 | -
CA2abc: Calcium transport via ABC system | ATP [cytosol] + H2O [cytosol] + Calcium [extracellular space] -> ADP [cytosol] + Calcium [cytosol] + H+ [cytosol] + Phosphate [cytosol] | several | 3.6.3.8 | WP_089791986.1 | -
CYTBDpp: Cytochrome oxidase bd (ubiquinol-8: 2 protons) (periplasm) | 2 H+ [cytosol] + 0.5 O2 [cytosol] + Ubiquinol-8 [cytosol] -> H2O [cytosol] + Ubiquinone-8 [cytosol] + 2 H+ [periplasm] | several | - | WP_089792007.1 and WP_089792009.1 | -
FDH2: Formate dehydrogenase (quinone-8: 2 protons) | Formate [cytosol] + 3 H+ [cytosol] + Ubiquinone-8 [cytosol] -> CO2 [cytosol] + Ubiquinol-8 [cytosol] + 2 H+ [extracellular space] | several | 1.2.2.1 | WP_089791735.1 and WP_089794039.1 and WP_089794041.1 | -
FDH4pp: Formate dehydrogenase (quinone-8) (periplasm) | 2 H+ [cytosol] + Ubiquinone-8 [cytosol] + Formate [periplasm] -> Ubiquinol-8 [cytosol] + CO2 [periplasm] + H+ [periplasm] | several | - | (WP_089791735.1 and WP_089794039.1 and WP_089794041.1) or (WP_089791735.1 and WP_089794039.1 and WP_089794043.1) | -
FDH4pp_1: Formate dehydrogenase (quinone-8) (periplasm) | 2 H+ [cytosol] + Ubiquinone-8 [cytosol] + Formate [periplasm] -> CO2 [cytosol] + Ubiquinol-8 [cytosol] + H+ [periplasm] | several | 1.2.2.1 | WP_089791735.1 and WP_089794039.1 and WP_089794041.1 | -
GLCDe: Glucose dehydrogenase (ubiquinone-8 as acceptor) | Ubiquinone-8 [cytosol] + D-Glucose [extracellular space] + H2O [extracellular space] -> Ubiquinol-8 [cytosol] + D-Gluconate [extracellular space] + H+ [extracellular space] | several | - | WP_089797230.1 | -
GLCDpp: Glucose dehydrogenase (ubiquinone-8 as acceptor) (periplasm) | Ubiquinone-8 [cytosol] + D-Glucose [periplasm] + H2O [periplasm] -> Ubiquinol-8 [cytosol] + D-Gluconate [periplasm] + H+ [periplasm] | several | - | WP_089795170.1 or WP_089797230.1 | -
L_LACD2: L-Lactate dehydrogenase (ubiquinone) | L-Lactate + Ubiquinone-8 -> Pyruvate + Ubiquinol-8 | cytosol | 1.1.2.3 | WP_089794163.1 and WP_089794165.1 and WP_089794167.1 | -
POX: Pyruvate oxidase | H2O + Pyruvate + Ubiquinone-8 -> Acetate + CO2 + Ubiquinol-8 | cytosol | - | WP_089796655.1 | -
NADH5: NADH dehydrogenase (ubiquinone-8 ) | H+ + NADH + Ubiquinone-8 -> NAD+ + Ubiquinol-8 | cytosol | - | WP_089794861.1 | -
NADPHQR2: NADPH Quinone Reductase (Ubiquinone-8) | H+ + NADPH + Ubiquinone-8 -> NADP+ + Ubiquinol-8 | cytosol | - | WP_089796807.1 | -
NADTRHD: NAD transhydrogenase | NAD+ + NADPH -> NADH + NADP+ | cytosol | 1.6.1.3 | WP_089794939.1 and WP_089794941.1 | -
NO3R1: Nitrate reductase (Ubiquinol-8) | 2 H+ [cytosol] + Nitrate [cytosol] + Ubiquinol-8 [cytosol] -> H2O [cytosol] + Nitrite [cytosol] + Ubiquinone-8 [cytosol] + 2 H+ [extracellular space] | several | - | WP_089793961.1 and WP_089793963.1 and WP_089793965.1 and WP_089793967.1 | -
NTRIR2x: Nitrite Reductase (NADH) | 5 H+ + 3 NADH + Nitrite -> 2 H2O + 3 NAD+ + Ammonium | cytosol | 1.7.1.4 | WP_089793023.1 and WP_089793025.1 | -
NO3R1pp: Nitrate reductase (Ubiquinol-8) (periplasm) | 2 H+ [cytosol] + Nitrate [cytosol] + Ubiquinol-8 [cytosol] -> H2O [cytosol] + Nitrite [cytosol] + Ubiquinone-8 [cytosol] + 2 H+ [periplasm] | several | - | WP_089793961.1 and WP_089793963.1 and WP_089793965.1 and WP_089793967.1 | -
QRr | H+ + NADPH + Ubiquinone -> NADP+ + Ubiquinol | cytosol | - | WP_089795517.1 | -
SUCDi: Succinate dehydrogenase (irreversible) | Ubiquinone-8 + Succinate -> Fumarate + Ubiquinol-8 | cytosol | - | WP_089792846.1 and WP_089792848.1 and WP_089792850.1 and WP_089792852.1 | -
THD2: NAD(P) transhydrogenase | NADH [cytosol] + NADP+ [cytosol] + 2 H+ [extracellular space] -> 2 H+ [cytosol] + NAD+ [cytosol] + NADPH [cytosol] | several | 1.6.1.1 | WP_089794939.1 and WP_089794941.1 | -
THD2pp: NAD(P) transhydrogenase (periplasm) | NADH [cytosol] + NADP+ [cytosol] + 2 H+ [periplasm] -> 2 H+ [cytosol] + NAD+ [cytosol] + NADPH [cytosol] | several | 1.6.1.1 | WP_089794939.1 and WP_089794941.1 | -
TRDR: Thioredoxin reductase (NADPH) | H+ + NADPH + Oxidized thioredoxin -> NADP+ + Reduced thioredoxin | cytosol | 1.8.1.9 | WP_089792968.1 or WP_089793841.1 or WP_089794631.1 or WP_089794738.1 or (WP_089794631.1 and WP_089794738.1) or (WP_089794631.1 and WP_089794835.1) | -
CYO1b | 0.5 O2 + 2 Ferrocytochrome c C42H53FeN8O6S2 -> H2O + 2 Ferricytochrome c | cytosol | - | (WP_089791959.1 and WP_089791961.1 and WP_089791963.1 and WP_089792656.1) or (WP_089796643.1 and WP_089796644.1 and WP_089796645.1 and WP_089796646.1) | -
CYO1_KT: CYO1 KT | 2 H+ [cytosol] + Ubiquinol-8 [cytosol] + 2 Ferricytochrome c [cytosol] -> Ubiquinone-8 [cytosol] + 2 H+ [periplasm] + 2 Ferrocytochrome c C42H53FeN8O6S2 [cytosol] | several | - | WP_089797004.1 and WP_089797005.1 and WP_089797006.1 | -
DMSOR2pp: Dimethyl sulfoxide reductase (Demethylmenaquinol 8) (periplasm) | 2-Demethylmenaquinol 8 [cytosol] + Dimethyl sulfoxide [periplasm] -> 2-Demethylmenaquinone 8 [cytosol] + Dimethyl sulfide [periplasm] + H2O [periplasm] | several | - | - | -
NADH9: NADH dehydrogenase (demethylmenaquinone-8 & 0 protons) | 2-Demethylmenaquinone 8 + H+ + NADH -> 2-Demethylmenaquinol 8 + NAD+ | cytosol | - | WP_089794861.1 | -
TETDHpp2: Tetrathionate Dehydrogenase Demethylmenaquinol 8 periplasm | 2-Demethylmenaquinol 8 [cytosol] + Tetrathionate [periplasm] -> 2-Demethylmenaquinone 8 [cytosol] + 2 H+ [periplasm] + 2 Thiosulfate [periplasm] | several | - | - | -
TMAOR2pp: Trimethylamine N-oxide reductase (demethylmenaquinol 8) (periplasm) | 2-Demethylmenaquinol 8 [cytosol] + H+ [periplasm] + Trimethylamine N-oxide [periplasm] -> 2-Demethylmenaquinone 8 [cytosol] + H2O [periplasm] + Trimethylamine [periplasm] | several | - | - | -
FDH3: Formate Dehydrogenase (menaquinone-8: 2 protons) | Formate [cytosol] + 3 H+ [cytosol] + Menaquinone 8 [cytosol] -> CO2 [cytosol] + Menaquinol 8 [cytosol] + 2 H+ [extracellular space] | several | 1.2.2.1 | WP_089791735.1 and WP_089794039.1 and WP_089794041.1 | -
NO3R2: Nitrate reductase (Menaquinol-8) | 2 H+ [cytosol] + Menaquinol 8 [cytosol] + Nitrate [cytosol] -> H2O [cytosol] + Menaquinone 8 [cytosol] + Nitrite [cytosol] + 2 H+ [extracellular space] | several | - | WP_089793961.1 and WP_089793963.1 and WP_089793965.1 and WP_089793967.1 | -
FDH5pp: Formate Dehydrogenase (menaquinone-8) (periplasm) | 2 H+ [cytosol] + Menaquinone 8 [cytosol] + Formate [periplasm] -> Menaquinol 8 [cytosol] + CO2 [periplasm] + H+ [periplasm] | several | - | (WP_089791735.1 and WP_089794039.1 and WP_089794041.1) or (WP_089791735.1 and WP_089794039.1 and WP_089794043.1) | -
NO3R2pp: Nitrate reductase (Menaquinol-8) (periplasm) | 2 H+ [cytosol] + Menaquinol 8 [cytosol] + Nitrate [cytosol] -> H2O [cytosol] + Menaquinone 8 [cytosol] + Nitrite [cytosol] + 2 H+ [periplasm] | several | - | WP_089793961.1 and WP_089793963.1 and WP_089793965.1 and WP_089793967.1 | -
FDH5pp_1: Formate Dehydrogenase (menaquinone-8) (periplasm) | 2 H+ [cytosol] + Menaquinone 8 [cytosol] + Formate [periplasm] -> CO2 [cytosol] + Menaquinol 8 [cytosol] + H+ [periplasm] | several | 1.2.2.1 | WP_089791735.1 and WP_089794039.1 and WP_089794041.1 | -
L_LACD3: L-Lactate dehydrogenase (menaquinone) | L-Lactate + Menaquinone 8 -> Menaquinol 8 + Pyruvate | cytosol | 1.1.2.3 | WP_089794163.1 and WP_089794165.1 and WP_089794167.1 | -
NADH10: NADH dehydrogenase (menaquinone-8 & 0 protons) | H+ + Menaquinone 8 + NADH -> Menaquinol 8 + NAD+ | cytosol | - | WP_089794861.1 or WP_089796128.1 | -
NADPHQR3: NADPH Quinone Reductase (Menaquinone-8) | H+ + Menaquinone 8 + NADPH -> Menaquinol 8 + NADP+ | cytosol | - | WP_089796128.1 | -